# Toll-like receptor signaling pathway - Huiozyma naganishii
KEGG pathway kng04620
Organism: Huiozyma naganishii (Eukaryotes > Fungi > Ascomycetes > Saccharomycetes)
Derived from the reference map by orthology, which does not show that the pathway is active here.
Class: Organismal Systems > Immune system

## Genes
KNAG0D03980 (KNAG_0D03980): hypothetical protein [K04371; EC 2.7.11.24]
KNAG0G01430 (KNAG_0G01430): hypothetical protein [K04371; EC 2.7.11.24]
KNAG0G02300 (KNAG_0G02300): hypothetical protein [K04441; EC 2.7.11.24]
